EMBL GEMs Pseudoruegeria marinistellae SF 16: Nucleotides and nucleic acids
Organism: Pseudoruegeria marinistellae SF 16
7 reactions and 6 genes.
The model file names no subsystems; reactions are grouped by the subsystem or pathway that their identifiers have in BiGG, VMH, KEGG or MetaCyc, so a group may be only a fragment of its pathway.

1. 3  nucleotidase  3  AMP (3NUCLE1), EC 3.1.3.6
   H2O + 3'-AMP -> Adenosine + Phosphate  (cytosol)
   Genes: WP_068108679.1

2. 3  nucleotidase  3  UMP (3NUCLE2), EC 3.1.3.6
   H2O + 3'-UMP -> Phosphate + Uridine  (cytosol)
   Genes: WP_068108679.1

3. 3  nucleotidase  3  cMP (3NUCLE3), EC 3.1.3.6
   H2O + 3'-cmp -> Cytidine + Phosphate  (cytosol)
   Genes: WP_068108679.1

4. 3  nucleotidase  guanosine 3  phosphate (3NUCLE4), EC 3.1.3.6
   H2O + 3'-GMP -> Guanosine + Phosphate  (cytosol)
   Genes: WP_068108679.1

5. Phosphoribosylformylglycinamidine synthase (PRFGS_1), EC 6.3.5.3
   ATP + N2-Formyl-N1-(5-phospho-D-ribosyl)glycinamide + L-Glutamine + H2O -> ADP + 2-(Formamido)-N1-(5-phospho-D-ribosyl)acetamidine + L-Glutamate + 2 H+ + Phosphate  (cytosol)
   Genes: WP_068110371.1 and WP_068111415.1 and WP_068111418.1

6. Phosphoribosylaminoimidazole synthetase (PRAIS_1), EC 6.3.3.1
   ATP + 2-(Formamido)-N1-(5-phospho-D-ribosyl)acetamidine -> ADP + 5-amino-1-(5-phospho-D-ribosyl)imidazole + H+ + Phosphate  (cytosol)
   Genes: WP_068111385.1

7. Uricase (URIC), EC 1.7.3.3
   2 H2O + O2 + Urate -> Allantoin + CO2 + Hydrogen peroxide  (cytosol)
   Genes: WP_068112232.1